Organism: Rattus norvegicus (translated from human by orthology)

Regulation collected from pathway and interaction resources:
1. A6HJQ8 acts on [this gene product] [PhosphoPoint, SPIKE; PMID 14743216, 17145710]
2. A6IH00 acts on [this gene product] [PhosphoPoint, SPIKE; PMID 14743216, 17145710]
3. Map3k1 acts on [this gene product] [PhosphoPoint, SPIKE; PMID 14743216, 17145710]
4. Signalling regulators without a cited paper, each acts on [this gene product]: Akt1 [PhosphoSite]; Chek1 [PhosphoSite, iPTMnet]
5. A0A0G2JSI8 regulates transcription of [this gene product] [HTRIdb; PMID 20610535]
6. Myc (Myc proto-oncogene protein) induces transcription of [this gene product] [ENCODE-proximal, HOCOMOCO, RegNetwork, TFactS, TRED, DoRothEA confidence A; PMID 11085504]
7. Binding partners, no direction known: A6I5C4 [DOMINO, SPIKE; PMID 17474147]; Ipo5 [HINT, HPRD; PMID 33961781, 35271311, 9114010]; Nck1 [DOMINO, SPIKE; PMID 17474147]; Plcg1 [DOMINO, InnateDB, SPIKE; PMID 17474147]; Src [DOMINO, SPIKE; PMID 17474147]

Target: LOC100361259
Identifier: F1M2E9